RNA processing > RNA modification > mRNA methylation > N6-methyladenosine demethylation > demethylase (ALKBH9)
Amborella trichopoda, MapMan bin assignment (PLAZA 5.0)

Identifier: 16.5.8.3.1
Parent bin: RNA processing > RNA modification > mRNA methylation > N6-methyladenosine demethylation

Genes assigned to this bin (3):
- ATR1101G099
- ATR0584G100
- ATR0315G095
